# SEMA3F
Organism: Callithrix jacchus

Receptors in cell-cell communication lists:
1. NRP1: listed by ConnectomeDB2025; inferred from the human pair; PMID 15802023, 9331348
2. NRP2: listed by ConnectomeDB2025; inferred from the human pair; PMID 15721238, 26156437, 9331348, 9856463
3. PLXNA1: listed by ConnectomeDB2025; inferred from the human pair; PMID 11239433, 26156437
4. PLXNA2: listed by ConnectomeDB2025; inferred from the human pair; PMID 11239433
5. PLXNA3: listed by ConnectomeDB2025; inferred from the human pair; PMID 15721238, 25143608